Organism: Brassica oleracea
Source: MapMan bin assignment (PLAZA 5.0)

Subgroup 1 (2):
BolC7t45942H BolC9t57781H

Kinase (5):
BolC6t40420H, BolC6t38080H, BolC2t09741H, BolC3t19546H, BolC2t11510H

NAD-dependent dehydrogenase (3):
BolC3t15155H, BolC4t21920H, BolC5t34617H

FAD-dependent dehydrogenase (3):
BolC1t05405H, BolC5t34436H, BolC6t40419H

MapMan bin: Lipid metabolism > lipid degradation > glycerol metabolism
Identifier: 5.7.4
Parent bin: Lipid metabolism > lipid degradation
Child terms with annotated genes: Lipid metabolism > lipid degradation > glycerol metabolism > glycerol-3-phosphatase (2); Lipid metabolism > lipid degradation > glycerol metabolism > glycerol kinase (5); Lipid metabolism > lipid degradation > glycerol metabolism > NAD-dependent glycerol-3-phosphate dehydrogenase (3); Lipid metabolism > lipid degradation > glycerol metabolism > FAD-dependent glycerol-3-phosphate dehydrogenase (3)
